Carbohydrate-active enzymes of one genome, by CAZy family (locus or protein name [GenBank protein]).
Glycoside Hydrolases (GH) in 43 proteins; GlycosylTransferases (GT) in 22 proteins; Polysaccharide Lyases (PL) in 2 proteins; Carbohydrate Esterases (CE) in 3 proteins; Carbohydrate-Binding Modules (CBM) in 14 proteins

GH1 (6): HMPREF0837_10016 [ADI68244.1]; HMPREF0837_10581 (BglA) [ADI68809.1]; HMPREF0837_11314 (Lacg2) [ADI69542.1]; HMPREF0837_10775 (Lacg1) [ADI69003.1]; HMPREF0837_10871 (AbgA) [ADI69099.1]; HMPREF0837_11019 (short fragment) [ADI69247.1]
GH2+CBM71+CBM71 (1): HMPREF0837_10938 [ADI69166.1]
GH13 (6): HMPREF0837_10644 (DexB) [ADI68872.1]; HMPREF0837_11165 [ADI69393.1]; HMPREF0837_12108 (TreA) [ADI70336.1]; HMPREF0837_12123 (GtfA) [ADI70351.1]; HMPREF0837_11426 (short fragment) [ADI69654.1]; HMPREF0837_11427 (short fragment) [ADI69655.1]
GH20 (1): HMPREF0837_10143 [ADI68371.1]
GH20+GH20 (1): HMPREF0837_10346 (StrH) [ADI68574.1]
GH23 (2): HMPREF0837_11452 (PvaA) [ADI69680.1]; HMPREF0837_12205 [ADI70433.1]
GH25 (2): HMPREF0837_11501 [ADI69729.1]; HMPREF0837_11809 (LytC) [ADI70037.1]
GH29 (1): HMPREF0837_10148 (Fuca1) [ADI68376.1]
GH31 (1): HMPREF0837_10614 [ADI68842.1]
GH32 (2): HMPREF0837_11967 (ScrB) [ADI70195.1]; HMPREF0837_12022 (SacA) [ADI70250.1]
GH35 (1): HMPREF0837_10348 (BgA) [ADI68576.1]
GH36 (1): HMPREF0837_12128 (AgA) [ADI70356.1]
GH38 (1): HMPREF0837_10145 [ADI68373.1]
GH73 (1): HMPREF0837_11523 (Lytb2) [ADI69751.1]
GH77 (1): HMPREF0837_10105 (MalQ) [ADI68333.1]
GH85+CBM32 (1): HMPREF0837_10793 (LytB) [ADI69021.1]
GH88 (1): HMPREF0837_10625 [ADI68853.1]
GH92 (1): HMPREF0837_10147 [ADI68375.1]
GH95 (2): HMPREF0837_10163 [ADI68391.1]; HMPREF0837_11897 [ADI70125.1]
GH98+CBM47+CBM47+CBM47 (1): HMPREF0837_10162 [ADI68390.1]
GH101+CBM32 (1): HMPREF0837_10665 [ADI68893.1]
GH125 (1): HMPREF0837_10146 [ADI68374.1]
GH185 (1): HMPREF0837_10773 [ADI69001.1]
GT2 (7): HMPREF0837_10391 [ADI68619.1]; HMPREF0837_11184 [ADI69412.1]; HMPREF0837_10653 (possible fragment) [ADI68881.1]; HMPREF0837_11842 (ArnC) [ADI70070.1]; HMPREF0837_10366 (fragment) [ADI68594.1]; HMPREF0837_10367 (fragment) [ADI68595.1]; HMPREF0837_10444 [ADI68672.1]
GT4 (4): HMPREF0837_11183 [ADI69411.1]; HMPREF0837_11411 (CpoA) [ADI69639.1]; HMPREF0837_11410 [ADI69638.1]; HMPREF0837_10443 (fragment) [ADI68671.1]
GT5 (1): HMPREF0837_11356 (GlgA) [ADI69584.1]
GT26 (1): HMPREF0837_10651 (TagA) [ADI68879.1]
GT28 (1): HMPREF0837_10979 (MurG) [ADI69207.1]
GT35 (1): HMPREF0837_10104 (MalP) [ADI68332.1]
GT51 (3): HMPREF0837_10095 (MrcB) [ADI68323.1]; HMPREF0837_10666 [ADI68894.1]; HMPREF0837_10006 [ADI68234.1]
GT119 (2): HMPREF0837_11419 [ADI69647.1]; HMPREF0837_11689 [ADI69917.1]
GT121 (1): HMPREF0837_12122 [ADI70350.1]
GT131 (1): HMPREF0837_10654 [ADI68882.1]
PL12 (1): HMPREF0837_10630 [ADI68858.1]
CE4 (1): HMPREF0837_11065 [ADI69293.1]
CE7 (1): HMPREF0837_11938 (CaH) [ADI70166.1]
CE9 (1): HMPREF0837_10052 (ManD) [ADI68280.1]
CBM34+GH13 (1): HMPREF0837_11428 (NplT) (fragment) [ADI69656.1]
CBM40+GH33 (1): HMPREF0837_11935 [ADI70163.1]
CBM40+GH33+GH33 (1): HMPREF0837_11930 (NanB) [ADI70158.1]
CBM41+CBM41+CBM48+GH13 (1): HMPREF0837_10585 [ADI68813.1]
CBM41+CBM48+GH13 (1): HMPREF0837_11363 (PulA) [ADI69591.1]
CBM48+GH13 (1): HMPREF0837_11359 (GlgB) [ADI69587.1]
CBM50 (1): HMPREF0837_10396 [ADI68624.1]
CBM70+PL8 (1): HMPREF0837_10617 (fragment) [ADI68845.1]

Name of this entry: Streptococcus pneumoniae TCH8431/19A.